Pentose phosphate pathway in Planococcus antarcticus DSM 14505

Genome GCF_001687565.2 (Bacilli); 6 of 8 orthologous groups present.

- Pgl, 6-phosphogluconolactonase (COG0363; EC 3.1.1.31): BBH88_RS03295 (WP_065537292.1, 246 aa)
  6-phospho-D-glucono-1,5-lactone + H2O = 6-phospho-D-gluconate + H(+)
- Rpe, Ribulose-5-phosphate 3-epimerase (COG0036; EC 5.1.3.1): BBH88_RS12050 (WP_006828789.1, 221 aa)
  D-ribulose 5-phosphate = D-xylulose 5-phosphate
- RpiA, Ribose 5-phosphate isomerase A (COG0120; EC 5.3.1.6): BBH88_RS09230 (WP_065536906.1, 232 aa)
  aldehydo-D-ribose 5-phosphate = D-ribulose 5-phosphate
- RpiB, Ribose 5-phosphate isomerase B (COG0698; EC 5.3.1.6): BBH88_RS14590 (WP_065537361.1, 145 aa)
  aldehydo-D-ribose 5-phosphate = D-ribulose 5-phosphate
- TktA, Transketolase (COG0021; EC 2.2.1.1): BBH88_RS11565 (WP_006829796.1, 667 aa)
  D-sedoheptulose 7-phosphate + D-glyceraldehyde 3-phosphate = aldehydo-D-ribose 5-phosphate + D-xylulose 5-phosphate
- TalB, Transaldolase (COG0176; EC 2.2.1.2): BBH88_RS14640 (WP_006829253.1, 218 aa)
  D-sedoheptulose 7-phosphate + D-glyceraldehyde 3-phosphate = D-erythrose 4-phosphate + beta-D-fructose 6-phosphate
Not found in this genome: Zwf (COG0364), Gnd (COG0362)
